# Propanoate metabolism - Shewanella benthica
KEGG pathway sbk00640
Organism: Shewanella benthica (Prokaryotes > Bacteria > other Gammaproteobacteria > Shewanella)
Derived from the reference map by orthology, which does not show that the pathway is active here.
Class: Metabolism > Carbohydrate metabolism

[Methylcitrate cycle (module M00982, complete in this genome)]
(1) Oxaloacetate + Propanoyl-CoA <=> 2-Methylcitrate. 2-Methylcitrate + CoA <=> Propanoyl-CoA + Oxaloacetate + H2O (R00931, EC 2.3.3.5). Catalysed by 2-methylcitrate synthase: prpC (SHEWBE_2047).
(2) 2-Methylcitrate => 2-Methyl-trans-aconitate. 2-Methylcitrate <=> 2-Methyl-trans-aconitate + H2O (R11263, EC 4.2.1.117). Catalysed by 2-methylcitrate dehydratase (2-methyl-trans-aconitate forming): SHEWBE_2048.
(3) 2-Methyl-trans-aconitate <=> (Z)-But-2-ene-1,2,3-tricarboxylate (R11264, EC 5.3.3.-). Catalysed by 2-methylaconitate isomerase: SHEWBE_2049.
(4) (Z)-But-2-ene-1,2,3-tricarboxylate <=> (2S,3R)-3-Hydroxybutane-1,2,3-tricarboxylate. (2S,3R)-3-Hydroxybutane-1,2,3-tricarboxylate <=> (Z)-But-2-ene-1,2,3-tricarboxylate + H2O (R04425, EC 4.2.1.99). Catalysed by aconitate hydratase 2 / 2-methylisocitrate dehydratase: acnB (SHEWBE_0920).
(5) (2S,3R)-3-Hydroxybutane-1,2,3-tricarboxylate <=> Succinate. (2S,3R)-3-Hydroxybutane-1,2,3-tricarboxylate <=> Pyruvate + Succinate (R00409, EC 4.1.3.30). Catalysed by methylisocitrate lyase: prpB (SHEWBE_2046).
(6) Succinate => Fumarate. Quinone + Succinate <=> Hydroquinone + Fumarate (R02164, EC 1.3.5.1). Catalysed by succinate dehydrogenase flavoprotein subunit: sdhA (SHEWBE_3174); succinate dehydrogenase iron-sulfur subunit: sdhB (SHEWBE_3173); succinate dehydrogenase cytochrome b subunit: sdhC (SHEWBE_3176); succinate dehydrogenase membrane anchor subunit: sdhD (SHEWBE_3175).
(7) Fumarate => (S)-Malate. (S)-Malate <=> Fumarate + H2O (R01082, EC 4.2.1.2). Catalysed by fumarate hydratase, class I: SHEWBE_2839; fumarate hydratase, class II: fumC (SHEWBE_1055).
(8) (S)-Malate => Oxaloacetate. (S)-Malate + NAD+ <=> Oxaloacetate + NADH + H+ (R00342, EC 1.1.1.37). Catalysed by malate dehydrogenase: mdh (SHEWBE_4231).

[Further reactions]
* Propenoyl-CoA <=> 3-Hydroxypropionyl-CoA. 3-Hydroxypropionyl-CoA <=> Propenoyl-CoA + H2O (R03045, EC 4.2.1.17). Catalysed by 3-hydroxyacyl-CoA dehydrogenase / enoyl-CoA hydratase / 3-hydroxybutyryl-CoA epimerase: yfcX (SHEWBE_2209); 3-hydroxyacyl-CoA dehydrogenase / enoyl-CoA hydratase / 3-hydroxybutyryl-CoA epimerase / enoyl-CoA isomerase: fadB (SHEWBE_0597).
* 3-Oxopropanoate => Acetyl-CoA. 3-Oxopropanoate + CoA + NAD+ <=> Acetyl-CoA + CO2 + NADH + H+ (R00705, EC 1.2.1.18, 1.2.1.27). Catalysed by malonate-semialdehyde dehydrogenase (acetylating) / methylmalonate-semialdehyde dehydrogenase: mmsA (SHEWBE_2029).
* 3-Oxopropanoate => Acetyl-CoA. 3-Oxopropanoate + CoA + NADP+ <=> Acetyl-CoA + CO2 + NADPH + H+ (R00706, EC 1.2.1.18). Catalysed by malonate-semialdehyde dehydrogenase (acetylating) / methylmalonate-semialdehyde dehydrogenase: mmsA.
* Propanoyl-CoA <=> Propionyladenylate. Propionyladenylate + CoA <=> AMP + Propanoyl-CoA (R00926, EC 6.2.1.1, 6.2.1.17). Catalysed by acetyl-CoA synthetase: acs (SHEWBE_2350); propionyl-CoA synthetase: SHEWBE_1984.
* Propionyladenylate <=> Propanoate. ATP + Propanoate <=> Diphosphate + Propionyladenylate (R01354, EC 6.2.1.1, 6.2.1.17). Catalysed by acetyl-CoA synthetase: acs; propionyl-CoA synthetase: SHEWBE_1984.
* Propanoyl phosphate <=> Propanoyl-CoA. Propanoyl-CoA + Orthophosphate <=> Propanoyl phosphate + CoA (R00921, EC 2.3.1.8). Catalysed by phosphate acetyltransferase: pta (SHEWBE_3382).
* 2-Oxobutanoate <=> Propanoyl-CoA. 2-Oxobutanoate + CoA <=> Propanoyl-CoA + Formate (R06987, EC 2.3.1.54). Catalysed by formate C-acetyltransferase: pflB (SHEWBE_3377).
* Thiamin diphosphate + 2-Oxobutanoate => 2-(alpha-Hydroxypropyl)thiamine diphosphate. 2-Oxobutanoate + Thiamin diphosphate <=> 2-(alpha-Hydroxypropyl)thiamine diphosphate + CO2 (R10996, EC 1.2.4.4). Catalysed by 2-oxoisovalerate dehydrogenase E1 component subunit alpha: SHEWBE_2813; 2-oxoisovalerate dehydrogenase E1 component subunit beta: SHEWBE_2812; 2-oxoisovalerate dehydrogenase E1 component: SHEWBE_4196.
* 2-(alpha-Hydroxypropyl)thiamine diphosphate + Enzyme N6-(lipoyl)lysine <=> Enzyme N6-(S-propyldihydrolipoyl)lysine + Thiamin diphosphate (R10997, EC 1.2.4.4). Catalysed by 2-oxoisovalerate dehydrogenase E1 component subunit alpha: SHEWBE_2813; 2-oxoisovalerate dehydrogenase E1 component subunit beta: SHEWBE_2812; 2-oxoisovalerate dehydrogenase E1 component: SHEWBE_4196.
* Enzyme N6-(S-propyldihydrolipoyl)lysine => Enzyme N6-(dihydrolipoyl)lysine + Propanoyl-CoA. Propanoyl-CoA + Enzyme N6-(dihydrolipoyl)lysine <=> CoA + Enzyme N6-(S-propyldihydrolipoyl)lysine (R10998, EC 2.3.1.168). Catalysed by 2-oxoisovalerate dehydrogenase E2 component (dihydrolipoyl transacylase): SHEWBE_2811.
* Enzyme N6-(dihydrolipoyl)lysine => Enzyme N6-(lipoyl)lysine. Enzyme N6-(dihydrolipoyl)lysine + NAD+ <=> Enzyme N6-(lipoyl)lysine + NADH + H+ (R07618, EC 1.8.1.4). Catalysed by dihydrolipoyl dehydrogenase: lpd (SHEWBE_0912).
* Propanoate <=> Propanoyl phosphate. ATP + Propanoate <=> ADP + Propanoyl phosphate (R01353, EC 2.7.2.1). Catalysed by acetate kinase: ackA (SHEWBE_3381).
* Propenoyl-CoA => Propanoyl-CoA. Propanoyl-CoA + NADP+ <=> Propenoyl-CoA + NADPH + H+ (R00919, EC 1.3.1.-). Catalysed by acrylyl-CoA reductase (NADPH): yhdH (SHEWBE_0826).
* Acetyl-CoA => Malonyl-CoA. ATP + Acetyl-CoA + HCO3- <=> ADP + Orthophosphate + Malonyl-CoA (R00742, EC 6.4.1.2). Catalysed by acetyl-CoA carboxylase, biotin carboxylase subunit: accC (SHEWBE_4466); acetyl-CoA carboxylase biotin carboxyl carrier protein: accB (SHEWBE_4465).
* (S)-Methylmalonate semialdehyde => Propanoyl-CoA. (S)-Methylmalonate semialdehyde + CoA + NAD+ <=> Propanoyl-CoA + CO2 + NADH + H+ (R00935, EC 1.2.1.27). Catalysed by malonate-semialdehyde dehydrogenase (acetylating) / methylmalonate-semialdehyde dehydrogenase: mmsA.
* Succinate <=> Succinyl-CoA. ATP + Succinate + CoA <=> ADP + Orthophosphate + Succinyl-CoA (R00405, EC 6.2.1.5). Catalysed by succinyl-CoA synthetase alpha subunit: sucD (SHEWBE_3169); succinyl-CoA synthetase beta subunit: sucC (SHEWBE_3170).
* Methylglyoxal => Hydroxyacetone. Methylglyoxal + NADPH + H+ <=> Hydroxyacetone + NADP+ (R02528, EC 1.1.1.-). Catalysed by NADP-dependent alcohol dehydrogenase: yqhD (SHEWBE_0118).

[Modules complete in this genome]
* Methylcitrate cycle (M00982)
